Organism: Panicum hallii
Source: MapMan bin assignment (PLAZA 5.0)

Genes assigned to this bin (3):
- Pahal.3G274400
- Pahal.5G067500
- Pahal.5G327800

MapMan bin: Protein modification > phosphorylation > TKL protein kinase superfamily > protein kinase (RKF3)
Identifier: 18.4.1.23
Parent bin: Protein modification > phosphorylation > TKL protein kinase superfamily
